A KEGG organism pathway
Organism: Pseudophryne corroboree (corroboree frog) (Eukaryotes > Animals > Amphibians > Anura)
The steps and any description are KEGG's general ones. This genome's genes are matched to them by orthology.

[Interactions and regulation (reference wiring, genes placed by orthology)]
  LFNG/RFNG activates and inhibits NOTCH1/NOTCH3.
  NOTCH1/NOTCH3 activates DTX1/DTX3.
  NOTCH1/NOTCH3 is linked to RBPJ via Notch intracellular domain.
  RBPJ induces expression of HES1/HES4 and HEY2/HEY1.
  RBPJ binds SNW1.
  DLL1/DLL3/DLL4 activates NOTCH1/NOTCH3.
  JAG1/JAG2 activates and inhibits NOTCH1/NOTCH3.
  ADAM17 activates NOTCH1/NOTCH3.
  NUMBL inhibits NOTCH1/NOTCH3.
  The complex of APH1A + PSEN1/PSEN2 + PSENEN activates NOTCH1/NOTCH3.
  CREBBP/KAT2B/KAT2A activates RBPJ.
  DVL3/DVL2/DVL1 inhibits NOTCH1/NOTCH3.
  The complex of HDAC2/HDAC1 + CTBP1/CTBP2/134932972 [CTBP] inhibits RBPJ.
  HES1/HES4 inhibits RBPJ.
  HDAC2/HDAC1 inhibits RBPJ.
  The complex of HDAC2/HDAC1 + NCOR2 inhibits RBPJ.
  ATXN1 inhibits RBPJ.

[Genes]
  DVL3 (134909578): segment polarity protein dishevelled [K02353]
  DVL2 (134935834): segment polarity protein dishevelled [K02353]
  DVL1 (134966353): segment polarity protein dishevelled [K02353]
  NOTCH1 (134948105): Notch 1 [K02599]
  CTBP1 (134929106): C-terminal binding protein [K04496; EC 1.1.1.428]
  134932972: C-terminal binding protein [K04496; EC 1.1.1.428]
  CTBP2 (135056691): C-terminal binding protein [K04496; EC 1.1.1.428]
  CREBBP (134945619): E1A/CREB-binding protein [K04498; EC 2.3.1.48]
  PSEN1 (134980725): presenilin 1 [K04505; EC 3.4.23.-]
  PSEN2 (134910112): presenilin 2 [K04522; EC 3.4.23.-]
  LFNG (134945389): fringe [K05948; EC 2.4.1.222]
  RFNG (135056283): fringe [K05948; EC 2.4.1.222]
  DLL1 (134910069): delta [K06051]
  DLL3 (134949905): delta [K06051]
  DLL4 (134980506): delta [K06051]
  JAG1 (134910473): jagged-1 [K06052]
  RBPJ (134927529): recombining binding protein suppressor of hairless [K06053]
  HES1 (134909490): hairy and enhancer of split 1 [K06054]
  HES4 (134966418): hairy and enhancer of split 1 [K06054]
  NUMBL (134949232): numb [K06057]
  DTX1 (134888739): deltex [K06058; EC 2.3.2.27]
  DTX3 (135010183): deltex [K06058; EC 2.3.2.27]
  ADAM17 (134909042): disintegrin and metalloproteinase domain-containing protein 17 [K06059; EC 3.4.24.86]
  KAT2B (134927557): histone acetyltransferase [K06062; EC 2.3.1.48]
  KAT2A (135055398): histone acetyltransferase [K06062; EC 2.3.1.48]
  SNW1 (134981069): SNW domain-containing protein 1 [K06063]
  NCOR2 (135068248): nuclear receptor co-repressor 2 [K06065]
  HDAC2 (134909846): histone deacetylase 1/2 [K06067; EC 3.5.1.98]
  HDAC1 (135034545): histone deacetylase 1/2 [K06067; EC 3.5.1.98]
  PSENEN (134965817): presenilin enhancer 2 [K06170]
  APH1A (134980311): gamma-secretase subunit APH-1 [K06172]
  HEY2 (134909904): hairy and enhancer of split related with YRPW motif [K09091]
  HEY1 (134928321): hairy and enhancer of split related with YRPW motif [K09091]
  NOTCH3 (134936560): Notch 3 [K20995]
  JAG2 (134980404): jagged-2 [K21635]
  ATXN1 (134928009): ataxin-1 [K23616]

The pathway described above: Notch signaling pathway - Pseudophryne corroboree (corroboree frog)
KEGG pathway pcob04330
Class: Environmental Information Processing > Signal transduction
